L-arabinan degradation in Cladophialophora yegresii CBS 114405

Class: Glycan metabolism. Proteins placed by automatic annotation (unreviewed entries).

Other members. Genes: A1O7_00635 (W9X1D8)
